Organism: Leersia perrieri. Proteins placed by automatic annotation (unreviewed entries).

Sub-pathway: acetoacetate from (S)-3-hydroxy-3-methylglutaryl-CoA
Step 1 of 1: hydroxymethylglutaryl-CoA lyase (EC 4.1.3.4). Genes: LPERR01G10100 (A0A0D9UZG7), LPERR11G01940 (A0A0D9XNU8), LPERR11G04510 (A0A0D9XPT1), LPERR12G02070 (A0A0D9XWN4)
  (3S)-3-hydroxy-3-methylglutaryl-CoA = acetoacetate + acetyl-CoA [RHEA:24404]

Pathway: (S)-3-hydroxy-3-methylglutaryl-CoA degradation (metabolic intermediate metabolism) in Leersia perrieri.
